Gut microbiome atlas model msp_0572: Ubiquinone and other terpenoid-quinone biosynthesis
Organism: Lachnospira sp. 2789STDY5834967 / Clostridiales bacterium KLE1615 & 41 12 two minus (metagenomic species pangenome msp_0572)
9 reactions.
The model file names no subsystems; reactions are grouped by the subsystem or pathway that their identifiers have in BiGG, VMH, KEGG or MetaCyc, so a group may be only a fragment of its pathway.

1. L-Tyrosine:2-oxoglutarate aminotransferase, EC 2.6.1.1, 2.6.1.1, 2.6.1.9, 2.6.1.5, 2.6.1.57, 2.6.1.9
   2-Oxoglutarate + L-Tyrosine ⇌ L-Glutamate + p-hydroxyphenylpyruvate  (cytosol)

2. Octaprenyl-hydroxybenzoate decarboxylase, EC 4.1.1.-
   H+ + 3-Octaprenyl-4-hydroxybenzoate → CO2 + 2-Octaprenylphenol  (cytosol)

3. rxn03397, EC 2.1.1.-
   S-Adenosyl-L-methionine + 2-Octaprenyl-6-methoxy-1,4-benzoquinone → S-Adenosyl-homocysteine + H+ + 2-Octaprenyl-3-methyl-6-methoxy-1,4-benzoquinone  (cytosol)

4. rxn04674, EC 2.1.1.-
   S-Adenosyl-L-methionine + Demethylphylloquinone → S-Adenosyl-homocysteine + H+ + Vitamin K1  (cytosol)

5. S-adenosyl-L-methionine:gamma-tocopherol 5-O-methyltransferase, EC 2.1.1.95
   S-Adenosyl-L-methionine + gamma-Tocopherol → S-Adenosyl-homocysteine + H+ + Vitamin E  (cytosol)

6. s-adenosylmethione:2-demethylmenaquinol methyltransferase, EC 2.1.1.-
   S-Adenosyl-L-methionine + H+ + 2dmmq7 → S-Adenosyl-homocysteine + mql7  (cytosol)

7. rxn07332, EC 2.1.1.-, 2.1.1.295
   S-Adenosyl-L-methionine + 2-Methyl-6-phytylquinol → S-Adenosyl-homocysteine + H+ + 2,3-Dimethyl-5-phytylquinol  (cytosol)

8. rxn07335, EC 2.1.1.95
   S-Adenosyl-L-methionine + delta-Tocopherol → S-Adenosyl-homocysteine + H+ + beta-Tocopherol  (cytosol)

9. rxn11642, EC 4.1.1.-
   CO2 + 2-Polyprenylphenol ⇌ H+ + 4-Hydroxy-3-polyprenylbenzoate  (cytosol)